5-phospho-alpha-D-ribose 1-diphosphate biosynthesis in candidate division MSBL1 archaeon SCGC-AAA382C18

Class: Metabolic intermediate biosynthesis. Proteins placed by automatic annotation (unreviewed entries).

Sub-pathway: 5-phospho-alpha-D-ribose 1-diphosphate from D-ribose 5-phosphate (route I)
Step 1 of 1: ribose-phosphate diphosphokinase (EC 2.7.6.1). Genes: prs (AKJ52_02210, A0A133VJ58)
  D-ribose 5-phosphate + ATP = 5-phospho-alpha-D-ribose 1-diphosphate + AMP + H(+) [RHEA:15609]
